Pathway: Citrate cycle (TCA cycle) - Pandoraea norimbergensis
KEGG pathway pnr00020
Organism: Pandoraea norimbergensis (Prokaryotes > Bacteria > Betaproteobacteria > Pandoraea)
Derived from the reference map by orthology, which does not show that the pathway is active here.
Class: Metabolism > Carbohydrate metabolism

The citrate cycle (TCA cycle, Krebs cycle) is an important aerobic pathway for the final steps of the oxidation of carbohydrates and fatty acids. The cycle starts with acetyl-CoA, the activated form of acetate, derived from glycolysis and pyruvate oxidation for carbohydrates and from beta oxidation of fatty acids. The two-carbon acetyl group in acetyl-CoA is transferred to the four-carbon compound of oxaloacetate to form the six-carbon compound of citrate. In a series of reactions two carbons in citrate are oxidized to CO2 and the reaction pathway supplies NADH for use in the oxidative phosphorylation and other metabolic processes. The pathway also supplies important precursor metabolites including 2-oxoglutarate. At the end of the cycle the remaining four-carbon part is transformed back to oxaloacetate. According to the genome sequence data, many organisms seem to lack genes for the full cycle, but contain genes for specific segments.

## Citrate cycle (TCA cycle, Krebs cycle) (module M00009, complete in this genome)
Step 1: Acetyl-CoA + Oxaloacetate <=> Citrate. Citrate + CoA <=> Acetyl-CoA + H2O + Oxaloacetate (R00351, EC 2.3.3.1). Catalysed by citrate synthase: AT302_21035, AT302_26795, AT302_24410.
Step 2: Citrate <=> Isocitrate. Citrate <=> cis-Aconitate + H2O (R01325, EC 4.2.1.3). Catalysed by aconitate hydratase: AT302_19505, AT302_25925, AT302_24455; aconitate hydratase 2 / 2-methylisocitrate dehydratase: AT302_16640. Then: Isocitrate <=> cis-Aconitate + H2O (R01900, EC 4.2.1.3). Catalysed by aconitate hydratase: AT302_19505, AT302_25925, AT302_24455; aconitate hydratase 2 / 2-methylisocitrate dehydratase: AT302_16640. Alternatively: Citrate <=> Isocitrate (R01324, EC 4.2.1.3). Catalysed by aconitate hydratase: AT302_19505, AT302_25925, AT302_24455; aconitate hydratase 2 / 2-methylisocitrate dehydratase: AT302_16640.
Step 3: Isocitrate => 2-Oxoglutarate. Isocitrate + NADP+ <=> Oxalosuccinate + NADPH + H+ (R01899, EC 1.1.1.42). Catalysed by isocitrate dehydrogenase: AT302_15490, AT302_02815. Then: Oxalosuccinate <=> 2-Oxoglutarate + CO2 (R00268, EC 1.1.1.42). Catalysed by isocitrate dehydrogenase: AT302_15490, AT302_02815. Alternatively: Isocitrate + NADP+ <=> 2-Oxoglutarate + CO2 + NADPH + H+ (R00267, EC 1.1.1.42). Catalysed by isocitrate dehydrogenase: AT302_15490, AT302_02815.
Step 4: 2-Oxoglutarate + Enzyme N6-(lipoyl)lysine => [Dihydrolipoyllysine-residue succinyltransferase] S-succinyldihydrolipoyllysine. 2-Oxoglutarate + Thiamin diphosphate <=> 3-Carboxy-1-hydroxypropyl-ThPP + CO2 (R00621, EC 1.2.4.2). Catalysed by 2-oxoglutarate dehydrogenase E1 component: AT302_17560. Then: 3-Carboxy-1-hydroxypropyl-ThPP + Enzyme N6-(lipoyl)lysine <=> [Dihydrolipoyllysine-residue succinyltransferase] S-succinyldihydrolipoyllysine + Thiamin diphosphate (R03316, EC 1.2.4.2). Catalysed by 2-oxoglutarate dehydrogenase E1 component: AT302_17560. Alternatively: 2-Oxoglutarate + Enzyme N6-(lipoyl)lysine <=> [Dihydrolipoyllysine-residue succinyltransferase] S-succinyldihydrolipoyllysine + CO2 (R01700, EC 1.2.4.2). Catalysed by 2-oxoglutarate dehydrogenase E1 component: AT302_17560.
Step 5: [Dihydrolipoyllysine-residue succinyltransferase] S-succinyldihydrolipoyllysine <=> Succinyl-CoA + Enzyme N6-(dihydrolipoyl)lysine. Succinyl-CoA + Enzyme N6-(dihydrolipoyl)lysine <=> CoA + [Dihydrolipoyllysine-residue succinyltransferase] S-succinyldihydrolipoyllysine (R02570, EC 2.3.1.61). Catalysed by 2-oxoglutarate dehydrogenase E2 component (dihydrolipoamide succinyltransferase): AT302_17565.
Step 6: Enzyme N6-(dihydrolipoyl)lysine <=> Enzyme N6-(lipoyl)lysine. Enzyme N6-(dihydrolipoyl)lysine + NAD+ <=> Enzyme N6-(lipoyl)lysine + NADH + H+ (R07618, EC 1.8.1.4). Catalysed by dihydrolipoyl dehydrogenase: AT302_17570, AT302_23875.
Step 7: Succinyl-CoA <=> Succinate. ATP + Succinate + CoA <=> ADP + Orthophosphate + Succinyl-CoA (R00405, EC 6.2.1.5). Catalysed by succinyl-CoA synthetase alpha subunit: AT302_04520; succinyl-CoA synthetase beta subunit: AT302_04525. Alternatively: Succinyl-CoA + Acetate <=> Acetyl-CoA + Succinate (R10343, EC 2.8.3.18). Catalysed by succinyl-CoA:acetate CoA-transferase: AT302_16205.
Step 8: Succinate <=> Fumarate. Quinone + Succinate <=> Hydroquinone + Fumarate (R02164, EC 1.3.5.1). Catalysed by succinate dehydrogenase flavoprotein subunit: AT302_16655, AT302_24425; succinate dehydrogenase iron-sulfur subunit: AT302_24420; succinate dehydrogenase cytochrome b subunit: AT302_16665, AT302_24435; succinate dehydrogenase membrane anchor subunit: AT302_24430.
Step 9: Fumarate <=> (S)-Malate. (S)-Malate <=> Fumarate + H2O (R01082, EC 4.2.1.2). Catalysed by fumarate hydratase, class I: AT302_13195; fumarate hydratase, class II: AT302_07870.
Step 10: (S)-Malate => Oxaloacetate. (S)-Malate + NAD+ <=> Oxaloacetate + NADH + H+ (R00342, EC 1.1.1.37). Catalysed by malate dehydrogenase: AT302_24445. Alternatively: (S)-Malate + Quinone <=> Oxaloacetate + Hydroquinone (R00361, EC 1.1.5.4). Catalysed by malate dehydrogenase (quinone): AT302_20685.

## Pyruvate oxidation, pyruvate => acetyl-CoA (module M00307, complete in this genome)
Step 1: Pyruvate + Thiamin diphosphate => 2-(alpha-Hydroxyethyl)thiamine diphosphate. Pyruvate + Thiamin diphosphate <=> 2-(alpha-Hydroxyethyl)thiamine diphosphate + CO2 (R00014, EC 1.2.4.1). Catalysed by pyruvate dehydrogenase E1 component: AT302_08395, AT302_23890.
Step 2: 2-(alpha-Hydroxyethyl)thiamine diphosphate + Enzyme N6-(lipoyl)lysine <=> [Dihydrolipoyllysine-residue acetyltransferase] S-acetyldihydrolipoyllysine + Thiamin diphosphate (R03270, EC 1.2.4.1). Catalysed by pyruvate dehydrogenase E1 component: AT302_08395, AT302_23890.
Step 3: [Dihydrolipoyllysine-residue acetyltransferase] S-acetyldihydrolipoyllysine <=> Acetyl-CoA + Enzyme N6-(dihydrolipoyl)lysine. Acetyl-CoA + Enzyme N6-(dihydrolipoyl)lysine <=> CoA + [Dihydrolipoyllysine-residue acetyltransferase] S-acetyldihydrolipoyllysine (R02569, EC 2.3.1.12). Catalysed by pyruvate dehydrogenase E2 component (dihydrolipoyllysine-residue acetyltransferase): AT302_23885.
* Alternative to steps 1-3: Pyruvate => Acetyl-CoA. Pyruvate + CoA + NAD+ <=> Acetyl-CoA + CO2 + NADH + H+ (R00209, EC 1.2.1.104). Catalysed by pyruvate dehydrogenase E1 component: AT302_08395, AT302_23890; dihydrolipoyl dehydrogenase: AT302_17570, AT302_23875; pyruvate dehydrogenase E2 component (dihydrolipoyllysine-residue acetyltransferase): AT302_23885.
Step 4: Enzyme N6-(dihydrolipoyl)lysine <=> Enzyme N6-(lipoyl)lysine. Reaction R07618 (AT302_17570, AT302_23875), as in step 6 of module M00009.

## Further reactions
* Oxaloacetate => Phosphoenolpyruvate. GTP + Oxaloacetate <=> GDP + Phosphoenolpyruvate + CO2 (R00431, EC 4.1.1.32). Catalysed by phosphoenolpyruvate carboxykinase (GTP): AT302_08840.
* Oxaloacetate => Phosphoenolpyruvate. ITP + Oxaloacetate <=> IDP + Phosphoenolpyruvate + CO2 (R00726, EC 4.1.1.32). Catalysed by phosphoenolpyruvate carboxykinase (GTP): AT302_08840.

## Compounds on the reference map, across all species
Pyruvate; Acetyl-CoA; 2-Oxoglutarate; Oxaloacetate; Succinate; Thiamin diphosphate; Phosphoenolpyruvate; Succinyl-CoA; Fumarate; (S)-Malate; Citrate; Isocitrate; cis-Aconitate; 2-(alpha-Hydroxyethyl)thiamine diphosphate; Oxalosuccinate; 3-Carboxy-1-hydroxypropyl-ThPP; Enzyme N6-(lipoyl)lysine; Enzyme N6-(dihydrolipoyl)lysine; [Dihydrolipoyllysine-residue succinyltransferase] S-succinyldihydrolipoyllysine; [Dihydrolipoyllysine-residue acetyltransferase] S-acetyldihydrolipoyllysine

## Modules complete in this genome
* Citrate cycle, first carbon oxidation, oxaloacetate => 2-oxoglutarate (M00010)
* Citrate cycle, second carbon oxidation, 2-oxoglutarate => oxaloacetate (M00011)
* Gluconeogenesis, oxaloacetate => fructose-6P (M00003)
* Citrate cycle (TCA cycle, Krebs cycle) (M00009)
* Pyruvate oxidation, pyruvate => acetyl-CoA (M00307)
* Methylcitrate cycle (M00982)

## Related pathways
* Glycolysis / Gluconeogenesis; Ascorbate and aldarate metabolism; Fatty acid biosynthesis; Fatty acid degradation; Oxidative phosphorylation; Arginine biosynthesis; Alanine, aspartate and glutamate metabolism; Valine, leucine and isoleucine degradation; Tyrosine metabolism; D-Amino acid metabolism; Glyoxylate and dicarboxylate metabolism
